MapMan bin: Amino acid metabolism > biosynthesis > shikimate family > tryptophan > anthranilate synthase heterodimer > subunit alpha
Species: Calamus simplicifolius
Database: MapMan bin assignment (PLAZA 5.0)
Identifier: 4.1.5.3.1.1
Parent bin: Amino acid metabolism > biosynthesis > shikimate family > tryptophan > anthranilate synthase heterodimer

Genes assigned to this bin (2):
- CALSI_Maker00047735
- CALSI_Maker00045375
